Organism: Bos grunniens. Proteins placed by automatic annotation (unreviewed entries).

Sub-pathway: N-acetyl-alpha-D-glucosamine 1-phosphate from alpha-D-glucosamine 6-phosphate (route I)
Step 1 of 2: glucosamine-phosphate N-acetyltransferase (EC 2.3.1.4). Genes: GNPNAT1 (A0A8B9WIM1)
  D-glucosamine 6-phosphate + acetyl-CoA = N-acetyl-D-glucosamine 6-phosphate + CoA + H(+) [RHEA:10292]
Step 2 of 2: phosphoacetylglucosamine mutase (EC 5.4.2.3). Genes: PGM3 (A0A8B9XQI6)
  N-acetyl-alpha-D-glucosamine 1-phosphate = N-acetyl-D-glucosamine 6-phosphate [RHEA:23804]

Sub-pathway: alpha-D-glucosamine 6-phosphate from D-fructose 6-phosphate
Step 1 of 1: glucosamine-6-phosphate deaminase (EC 3.5.99.6). Genes: GNPDA2 (A0A8B9W5S0), GNPDA1 (A0A8C0AA03)
  alpha-D-glucosamine 6-phosphate + H2O = beta-D-fructose 6-phosphate + NH4(+) [RHEA:12172]
Step 1 of 1: glutamine--fructose-6-phosphate transaminase (isomerizing) (EC 2.6.1.16). Genes: GFPT1 (A0A8B9WGZ7), GFPT2 (A0A8B9WNU7)
  D-fructose 6-phosphate + L-glutamine = D-glucosamine 6-phosphate + L-glutamate [RHEA:13237]

Pathway: UDP-N-acetyl-alpha-D-glucosamine biosynthesis (nucleotide-sugar biosynthesis) in Bos grunniens.
